Protein glycosylation in Haloplanus salinarum

Class: Protein modification. Proteins placed by automatic annotation (unreviewed entries).

Other members. Genes: EI982_08355 (A0A6B9F341), EI982_08080 (A0A6B9F8L2), EI982_17700 (A0A6B9F9Q8), EI982_08630 (A0A6B9FEJ5)
